# LOC106304884 targets

Organism: Brassica oleracea
Source: PlantRegMap

Genes with the motif in their promoter (1608):
atp1 cob LOC106292209 LOC106292211 LOC106292237 LOC106292325 LOC106292336 LOC106292337 LOC106292399 LOC106292406 LOC106292539 LOC106292578 LOC106292666 LOC106292675 LOC106292714 LOC106292740 LOC106292789 LOC106292793 LOC106292848 LOC106292849 LOC106292850 LOC106292857 LOC106292973 LOC106292988 LOC106293010
LOC106293064 LOC106293067 LOC106293077 LOC106293098 LOC106293117 LOC106293128 LOC106293153 LOC106293197 LOC106293260 LOC106293264 LOC106293384 LOC106293386 LOC106293417 LOC106293430 LOC106293444 LOC106293456 LOC106293510 LOC106293567 LOC106293637 LOC106293661 LOC106293666 LOC106293684 LOC106293701 LOC106293723 LOC106293774
LOC106293786 LOC106293787 LOC106293808 LOC106293813 LOC106293841 LOC106293842 LOC106293862 LOC106293882 LOC106293888 LOC106294017 LOC106294019 LOC106294070 LOC106294083 LOC106294089 LOC106294090 LOC106294100 LOC106294106 LOC106294131 LOC106294208 LOC106294228 LOC106294239 LOC106294257 LOC106294279 LOC106294286 LOC106294288
LOC106294295 LOC106294305 LOC106294333 LOC106294370 LOC106294401 LOC106294442 LOC106294465 LOC106294492 LOC106294503 LOC106294507 LOC106294521 LOC106294527 LOC106294557 LOC106294622 LOC106294676 LOC106294683 LOC106294702 LOC106294703 LOC106294708 LOC106294730 LOC106294746 LOC106294837 LOC106294923 LOC106294947 LOC106294982
LOC106295027 LOC106295032 LOC106295057 LOC106295189 LOC106295232 LOC106295255 LOC106295278 LOC106295305 LOC106295334 LOC106295353 LOC106295354 LOC106295359 LOC106295376 LOC106295398 LOC106295408 LOC106295442 LOC106295480 LOC106295522 LOC106295527 LOC106295533 LOC106295553 LOC106295619 LOC106295644 LOC106295691 LOC106295740
LOC106295752 LOC106295797 LOC106295819 LOC106295828 LOC106295848 LOC106295893 LOC106295979 LOC106296036 LOC106296124 LOC106296179 LOC106296215 LOC106296248 LOC106296263 LOC106296279 LOC106296319 LOC106296322 LOC106296330 LOC106296362 LOC106296367 LOC106296382 LOC106296387 LOC106296409 LOC106296426 LOC106296440 LOC106296447
LOC106296485 LOC106296540 LOC106296545 LOC106296619 LOC106296642 LOC106296698 LOC106296705 LOC106296824 LOC106296875 LOC106296921 LOC106297104 LOC106297181 LOC106297254 LOC106297299 LOC106297321 LOC106297333 LOC106297485 LOC106297633 LOC106297762 LOC106297806 LOC106297812 LOC106297892 LOC106297894 LOC106297905 LOC106297908
LOC106297913 LOC106297968 LOC106297993 LOC106298038 LOC106298199 LOC106298217 LOC106298220 LOC106298228 LOC106298247 LOC106298263 LOC106298334 LOC106298341 LOC106298399 LOC106298406 LOC106298487 LOC106298521 LOC106298523 LOC106298525 LOC106298527 LOC106298557 LOC106298654 LOC106298786 LOC106298800 LOC106298826 LOC106298871
LOC106298921 LOC106298922 LOC106298925 LOC106298931 LOC106298939 LOC106298958 LOC106299028 LOC106299103 LOC106299137 LOC106299161 LOC106299165 LOC106299168 LOC106299206 LOC106299207 LOC106299270 LOC106299289 LOC106299307 LOC106299308 LOC106299366 LOC106299457 LOC106299478 LOC106299499 LOC106299531 LOC106299630 LOC106299634
LOC106299636 LOC106299640 LOC106299663 LOC106299673 LOC106299736 LOC106299751 LOC106299804 LOC106299813 LOC106299872 LOC106299881 LOC106299943 LOC106300007 LOC106300035 LOC106300039 LOC106300041 LOC106300134 LOC106300174 LOC106300210 LOC106300242 LOC106300294 LOC106300325 LOC106300331 LOC106300359 LOC106300404 LOC106300440
LOC106300516 LOC106300519 LOC106300520 LOC106300543 LOC106300578 LOC106300627 LOC106300810 LOC106300850 LOC106300898 LOC106300963 LOC106301008 LOC106301051 LOC106301100 LOC106301119 LOC106301172 LOC106301209 LOC106301240 LOC106301261 LOC106301279 LOC106301283 LOC106301320 LOC106301342 LOC106301350 LOC106301369 LOC106301373
LOC106301374 LOC106301387 LOC106301403 LOC106301504 LOC106301508 LOC106301516 LOC106301530 LOC106301566 LOC106301581 LOC106301592 LOC106301708 LOC106301735 LOC106301759 LOC106301760 LOC106301901 LOC106301904 LOC106301944 LOC106301946 LOC106301976 LOC106302057 LOC106302064 LOC106302075 LOC106302164 LOC106302180 LOC106302183
LOC106302211 LOC106302233 LOC106302247 LOC106302253 LOC106302262 LOC106302270 LOC106302278 LOC106302302 LOC106302388 LOC106302397 LOC106302405 LOC106302443 LOC106302498 LOC106302648 LOC106302706 LOC106302759 LOC106302828 LOC106302898 LOC106302939 LOC106302957 LOC106303099 LOC106303180 LOC106303369 LOC106303374 LOC106303465
LOC106303506 LOC106303512 LOC106303536 LOC106303537 LOC106303542 LOC106303571 LOC106303573 LOC106303619 LOC106303688 LOC106303739 LOC106303791 LOC106303908 LOC106303949 LOC106303995 LOC106304019 LOC106304021 LOC106304026 LOC106304044 LOC106304158 LOC106304160 LOC106304197 LOC106304242 LOC106304266 LOC106304292 LOC106304295
LOC106304342 LOC106304378 LOC106304383 LOC106304447 LOC106304485 LOC106304499 LOC106304582 LOC106304643 LOC106304668 LOC106304718 LOC106304765 LOC106304770 LOC106304817 LOC106304830 LOC106304867 LOC106304933 LOC106304935 LOC106304949 LOC106304968 LOC106304977 LOC106304999 LOC106305001 LOC106305036 LOC106305046 LOC106305121
LOC106305147 LOC106305225 LOC106305267 LOC106305341 LOC106305375 LOC106305402 LOC106305422 LOC106305441 LOC106305543 LOC106305549 LOC106305559 LOC106305597 LOC106305607 LOC106305637 LOC106305656 LOC106305674 LOC106305709 LOC106305716 LOC106305750 LOC106305764 LOC106305784 LOC106305810 LOC106305865 LOC106305952 LOC106305955
LOC106305967 LOC106306014 LOC106306126 LOC106306156 LOC106306178 LOC106306194 LOC106306217 LOC106306221 LOC106306322 LOC106306359 LOC106306363 LOC106306373 LOC106306381 LOC106306422 LOC106306471 LOC106306472 LOC106306480 LOC106306506 LOC106306517 LOC106306528 LOC106306533 LOC106306619 LOC106306644 LOC106306645 LOC106306646
LOC106306651 LOC106306662 LOC106306663 LOC106306668 LOC106306698 LOC106306700 LOC106306701 LOC106306725 LOC106306764 LOC106306778 LOC106306816 LOC106306822 LOC106306823 LOC106306839 LOC106306841 LOC106306844 LOC106306854 LOC106306880 LOC106306881 LOC106306882 LOC106306902 LOC106306930 LOC106306973 LOC106306991 LOC106307075
LOC106307093 LOC106307095 LOC106307117 LOC106307203 LOC106307206 LOC106307213 LOC106307219 LOC106307232 LOC106307249 LOC106307303 LOC106307321 LOC106307517 LOC106307528 LOC106307547 LOC106307581 LOC106307582 LOC106307598 LOC106307617 LOC106307648 LOC106307680 LOC106307702 LOC106307732 LOC106307771 LOC106307782 LOC106307804
LOC106307847 LOC106307853 LOC106307854 LOC106307877 LOC106307878 LOC106307920 LOC106307981 LOC106308006 LOC106308042 LOC106308067 LOC106308080 LOC106308128 LOC106308143 LOC106308149 LOC106308166 LOC106308171 LOC106308175 LOC106308178 LOC106308231 LOC106308237 LOC106308320 LOC106308327 LOC106308333 LOC106308357 LOC106308379
LOC106308386 LOC106308425 LOC106308443 LOC106308454 LOC106308489 LOC106308497 LOC106308565 LOC106308581 LOC106308771 LOC106308839 LOC106308929 LOC106308940 LOC106308947 LOC106308965 LOC106309008 LOC106309112 LOC106309149 LOC106309189 LOC106309208 LOC106309245 LOC106309263 LOC106309278 LOC106309312 LOC106309319 LOC106309324
LOC106309372 LOC106309376 LOC106309381 LOC106309415 LOC106309434 LOC106309438 LOC106309450 LOC106309455 LOC106309477 LOC106309537 LOC106309569 LOC106309620 LOC106309659 LOC106309719 LOC106309736 LOC106309743 LOC106309744 LOC106309774 LOC106309825 LOC106309890 LOC106309903 LOC106309921 LOC106309968 LOC106309999 LOC106310006
LOC106310007 LOC106310011 LOC106310020 LOC106310074 LOC106310075 LOC106310123 LOC106310150 LOC106310168 LOC106310189 LOC106310204 LOC106310241 LOC106310268 LOC106310290 LOC106310298 LOC106310386 LOC106310398 LOC106310399 LOC106310415 LOC106310421 LOC106310425 LOC106310457 LOC106310468 LOC106310493 LOC106310534 LOC106310537
LOC106310553 LOC106310554 LOC106310585 LOC106310588 LOC106310612 LOC106310614 LOC106310632 LOC106310667 LOC106310676 LOC106310728 LOC106310735 LOC106310751 LOC106310828 LOC106310855 LOC106310872 LOC106310874 LOC106310928 LOC106310963 LOC106311027 LOC106311073 LOC106311094 LOC106311107 LOC106311116 LOC106311135 LOC106311146
LOC106311156 LOC106311182 LOC106311230 LOC106311254 LOC106311301 LOC106311362 LOC106311388 LOC106311460 LOC106311482 LOC106311499 LOC106311515 LOC106311521 LOC106311525 LOC106311536 LOC106311540 LOC106311547 LOC106311577 LOC106311606 LOC106311618 LOC106311635 LOC106311650 LOC106311667 LOC106311677 LOC106311720 LOC106311729
LOC106311737 LOC106311879 LOC106311892 LOC106311902 LOC106311905 LOC106311906 LOC106311937 LOC106311951 LOC106311966 LOC106311994 LOC106311995 LOC106312054 LOC106312081 LOC106312082 LOC106312101 LOC106312109 LOC106312114 LOC106312169 LOC106312192 LOC106312234 LOC106312302 LOC106312310 LOC106312312 LOC106312362 LOC106312406
LOC106312420 LOC106312423 LOC106312430 LOC106312457 LOC106312465 LOC106312479 LOC106312496 LOC106312532 LOC106312561 LOC106312604 LOC106312624 LOC106312653 LOC106312655 LOC106312656 LOC106312657 LOC106312766 LOC106312882 LOC106312979 LOC106313024 LOC106313040 LOC106313063 LOC106313074 LOC106313227 LOC106313236 LOC106313240
LOC106313245 LOC106313271 LOC106313287 LOC106313321 LOC106313325 LOC106313391 LOC106313392 LOC106313425 LOC106313437 LOC106313439 LOC106313440 LOC106313469 LOC106313487 LOC106313512 LOC106313528 LOC106313529 LOC106313548 LOC106313570 LOC106313577 LOC106313626 LOC106313668 LOC106313670 LOC106313696 LOC106313743 LOC106313755
LOC106313760 LOC106313767 LOC106313839 LOC106313853 LOC106313902 LOC106313913 LOC106313935 LOC106313947 LOC106313958 LOC106313970 LOC106313982 LOC106313997 LOC106314024 LOC106314068 LOC106314094 LOC106314267 LOC106314322 LOC106314348 LOC106314441 LOC106314586 LOC106314606 LOC106314699 LOC106314713 LOC106314804 LOC106314809
LOC106314846 LOC106315045 LOC106315062 LOC106315109 LOC106315113 LOC106315344 LOC106315439 LOC106315443 LOC106315460 LOC106315473 LOC106315511 LOC106315544 LOC106315550 LOC106315589 LOC106315631 LOC106315647 LOC106315674 LOC106315731 LOC106315777 LOC106315829 LOC106315872 LOC106315906 LOC106315920 LOC106316030 LOC106316059
LOC106316105 LOC106316128 LOC106316149 LOC106316237 LOC106316269 LOC106316300 LOC106316319 LOC106316320 LOC106316340 LOC106316386 LOC106316387 LOC106316436 LOC106316444 LOC106316468 LOC106316472 LOC106316560 LOC106316585 LOC106316592 LOC106316599 LOC106316601 LOC106316671 LOC106316673 LOC106316700 LOC106316708 LOC106316735
LOC106316756 LOC106316807 LOC106316867 LOC106316923 LOC106316967 LOC106316982 LOC106316990 LOC106316994 LOC106316997 LOC106317002 LOC106317106 LOC106317121 LOC106317147 LOC106317228 LOC106317267 LOC106317308 LOC106317320 LOC106317387 LOC106317403 LOC106317436 LOC106317438 LOC106317487 LOC106317530 LOC106317572 LOC106317598
LOC106317651 LOC106317668 LOC106317689 LOC106317699 LOC106317757 LOC106317776 LOC106317783 LOC106317786 LOC106317812 LOC106317824 LOC106317966 LOC106318022 LOC106318050 LOC106318062 LOC106318063 LOC106318074 LOC106318103 LOC106318179 LOC106318209 LOC106318239 LOC106318279 LOC106318287 LOC106318297 LOC106318303 LOC106318383
LOC106318393 LOC106318440 LOC106318445 LOC106318461 LOC106318464 LOC106318535 LOC106318608 LOC106318645 LOC106318659 LOC106318677 LOC106318733 LOC106318821 LOC106318838 LOC106318850 LOC106318924 LOC106318926 LOC106318939 LOC106318969 LOC106318987 LOC106319022 LOC106319053 LOC106319115 LOC106319116 LOC106319127 LOC106319161
LOC106319220 LOC106319235 LOC106319301 LOC106319307 LOC106319395 LOC106319435 LOC106319489 LOC106319491 LOC106319506 LOC106319597 LOC106319618 LOC106319624 LOC106319638 LOC106319646 LOC106319680 LOC106319738 LOC106319752 LOC106319871 LOC106319879 LOC106319903 LOC106319931 LOC106320104 LOC106320105 LOC106320154 LOC106320160
LOC106320195 LOC106320228 LOC106320232 LOC106320299 LOC106320327 LOC106320361 LOC106320373 LOC106320441 LOC106320633 LOC106320667 LOC106320717 LOC106320768 LOC106320836 LOC106320840 LOC106320891 LOC106321002 LOC106321027 LOC106321037 LOC106321076 LOC106321077 LOC106321124 LOC106321133 LOC106321170 LOC106321207 LOC106321215
LOC106321328 LOC106321356 LOC106321449 LOC106321454 LOC106321531 LOC106321538 LOC106321546 LOC106321565 LOC106321574 LOC106321715 LOC106322138 LOC106322418 LOC106322465 LOC106322470 LOC106322490 LOC106322492 LOC106322565 LOC106322593 LOC106322611 LOC106322651 LOC106322674 LOC106322719 LOC106322740 LOC106322762 LOC106322774
LOC106322775 LOC106322813 LOC106322828 LOC106322839 LOC106322852 LOC106322888 LOC106322912 LOC106322970 LOC106323052 LOC106323085 LOC106323136 LOC106323150 LOC106323154 LOC106323172 LOC106323192 LOC106323218 LOC106323227 LOC106323279 LOC106323304 LOC106323314 LOC106323350 LOC106323398 LOC106323418 LOC106323445 LOC106323456
LOC106323467 LOC106323494 LOC106323578 LOC106323599 LOC106323644 LOC106323659 LOC106323757 LOC106323887 LOC106323945 LOC106323974 LOC106324098 LOC106324197 LOC106324212 LOC106324256 LOC106324297 LOC106324312 LOC106324337 LOC106324388 LOC106324429 LOC106324576 LOC106324580 LOC106324629 LOC106324685 LOC106324724 LOC106324749
LOC106324759 LOC106324778 LOC106324793 LOC106324839 LOC106324858 LOC106324879 LOC106324894 LOC106324964 LOC106324969 LOC106324973 LOC106324983 LOC106324989 LOC106325039 LOC106325048 LOC106325081 LOC106325099 LOC106325115 LOC106325193 LOC106325219 LOC106325267 LOC106325356 LOC106325376 LOC106325405 LOC106325420 LOC106325421
LOC106325435 LOC106325491 LOC106325513 LOC106325519 LOC106325575 LOC106325596 LOC106325598 LOC106325649 LOC106325673 LOC106325681 LOC106325732 LOC106325757 LOC106325773 LOC106325869 LOC106325872 LOC106325873 LOC106325898 LOC106325914 LOC106325989 LOC106326024 LOC106326112 LOC106326114 LOC106326197 LOC106326226 LOC106326228
LOC106326242 LOC106326255 LOC106326272 LOC106326299 LOC106326356 LOC106326387 LOC106326441 LOC106326453 LOC106326490 LOC106326521 LOC106326535 LOC106326537 LOC106326598 LOC106326696 LOC106326738 LOC106326759 LOC106326848 LOC106326849 LOC106326875 LOC106326919 LOC106326921 LOC106326923 LOC106326961 LOC106327007 LOC106327019
LOC106327030 LOC106327047 LOC106327087 LOC106327090 LOC106327127 LOC106327188 LOC106327199 LOC106327275 LOC106327289 LOC106327440 LOC106327452 LOC106327456 LOC106327476 LOC106327486 LOC106327487 LOC106327500 LOC106327586 LOC106327604 LOC106327625 LOC106327648 LOC106327660 LOC106327726 LOC106327734 LOC106327735 LOC106327855
LOC106327889 LOC106328035 LOC106328044 LOC106328103 LOC106328125 LOC106328126 LOC106328158 LOC106328168 LOC106328231 LOC106328267 LOC106328291 LOC106328381 LOC106328449 LOC106328450 LOC106328484 LOC106328502 LOC106328587 LOC106328610 LOC106328638 LOC106328678 LOC106328708 LOC106328717 LOC106328720 LOC106328729 LOC106328735
LOC106328753 LOC106328848 LOC106328853 LOC106328865 LOC106328866 LOC106328895 LOC106328969 LOC106328973 LOC106328982 LOC106328997 LOC106329085 LOC106329087 LOC106329088 LOC106329095 LOC106329112 LOC106329130 LOC106329147 LOC106329162 LOC106329174 LOC106329224 LOC106329286 LOC106329288 LOC106329291 LOC106329321 LOC106329337
LOC106329346 LOC106329363 LOC106329378 LOC106329392 LOC106329417 LOC106329422 LOC106329425 LOC106329453 LOC106329468 LOC106329478 LOC106329480 LOC106329483 LOC106329491 LOC106329493 LOC106329496 LOC106329522 LOC106329611 LOC106329624 LOC106329698 LOC106329717 LOC106329730 LOC106329889 LOC106329905 LOC106329928 LOC106330032
LOC106330077 LOC106330148 LOC106330162 LOC106330295 LOC106330312 LOC106330331 LOC106330355 LOC106330432 LOC106330495 LOC106330556 LOC106330568 LOC106330623 LOC106330694 LOC106330725 LOC106330745 LOC106330747 LOC106330990 LOC106331005 LOC106331042 LOC106331131 LOC106331132 LOC106331145 LOC106331164 LOC106331230 LOC106331242
LOC106331292 LOC106331296 LOC106331308 LOC106331319 LOC106331350 LOC106331431 LOC106331519 LOC106331571 LOC106331654 LOC106331721 LOC106331764 LOC106331843 LOC106331933 LOC106331976 LOC106332015 LOC106332040 LOC106332148 LOC106332167 LOC106332258 LOC106332267 LOC106332297 LOC106332330 LOC106332369 LOC106332378 LOC106332409
LOC106332440 LOC106332488 LOC106332493 LOC106332510 LOC106332565 LOC106332578 LOC106332695 LOC106332716 LOC106332717 LOC106332720 LOC106332868 LOC106332875 LOC106332899 LOC106332935 LOC106332959 LOC106333022 LOC106333057 LOC106333072 LOC106333086 LOC106333135 LOC106333141 LOC106333169 LOC106333174 LOC106333189 LOC106333193
LOC106333246 LOC106333282 LOC106333291 LOC106333296 LOC106333304 LOC106333315 LOC106333328 LOC106333360 LOC106333367 LOC106333412 LOC106333435 LOC106333469 LOC106333511 LOC106333550 LOC106333559 LOC106333563 LOC106333571 LOC106333619 LOC106333630 LOC106333702 LOC106333721 LOC106333761 LOC106333771 LOC106333779 LOC106333792
LOC106333809 LOC106333846 LOC106333894 LOC106333910 LOC106333938 LOC106333941 LOC106333948 LOC106333981 LOC106334009 LOC106334060 LOC106334081 LOC106334084 LOC106334103 LOC106334135 LOC106334137 LOC106334138 LOC106334261 LOC106334265 LOC106334324 LOC106334359 LOC106334400 LOC106334465 LOC106334499 LOC106334511 LOC106334544
LOC106334545 LOC106334622 LOC106334626 LOC106334652 LOC106334663 LOC106334671 LOC106334704 LOC106334785 LOC106334791 LOC106334794 LOC106334828 LOC106334846 LOC106334859 LOC106334877 LOC106334915 LOC106334948 LOC106334991 LOC106334999 LOC106335076 LOC106335079 LOC106335083 LOC106335104 LOC106335119 LOC106335125 LOC106335144
LOC106335150 LOC106335180 LOC106335226 LOC106335230 LOC106335291 LOC106335344 LOC106335397 LOC106335400 LOC106335402 LOC106335469 LOC106335483 LOC106335515 LOC106335520 LOC106335526 LOC106335550 LOC106335623 LOC106335655 LOC106335660 LOC106335742 LOC106335849 LOC106335868 LOC106335932 LOC106335969 LOC106335973 LOC106335974
LOC106336000 LOC106336011 LOC106336013 LOC106336052 LOC106336117 LOC106336140 LOC106336198 LOC106336201 LOC106336216 LOC106336218 LOC106336222 LOC106336226 LOC106336316 LOC106336438 LOC106336486 LOC106336494 LOC106336523 LOC106336566 LOC106336596 LOC106336627 LOC106336663 LOC106336721 LOC106336738 LOC106336739 LOC106336769
LOC106336787 LOC106336819 LOC106336821 LOC106336835 LOC106336923 LOC106336974 LOC106336977 LOC106336991 LOC106337023 LOC106337048 LOC106337120 LOC106337195 LOC106337212 LOC106337215 LOC106337224 LOC106337239 LOC106337289 LOC106337298 LOC106337310 LOC106337372 LOC106337428 LOC106337463 LOC106337467 LOC106337552 LOC106337553
LOC106337572 LOC106337597 LOC106337704 LOC106337735 LOC106337829 LOC106337849 LOC106337958 LOC106337961 LOC106337962 LOC106338022 LOC106338069 LOC106338082 LOC106338103 LOC106338243 LOC106338293 LOC106338442 LOC106338490 LOC106338564 LOC106338600 LOC106338603 LOC106338689 LOC106338736 LOC106338740 LOC106338774 LOC106339058
LOC106339060 LOC106339074 LOC106339075 LOC106339169 LOC106339226 LOC106339302 LOC106339312 LOC106339323 LOC106339328 LOC106339360 LOC106339409 LOC106339466 LOC106339496 LOC106339532 LOC106339534 LOC106339593 LOC106339720 LOC106339738 LOC106339750 LOC106339802 LOC106339803 LOC106339821 LOC106339845 LOC106339861 LOC106339934
LOC106339946 LOC106340017 LOC106340069 LOC106340229 LOC106340273 LOC106340302 LOC106340360 LOC106340401 LOC106340450 LOC106340463 LOC106340471 LOC106340504 LOC106340549 LOC106340555 LOC106340647 LOC106340652 LOC106340688 LOC106340738 LOC106340804 LOC106340811 LOC106340884 LOC106340902 LOC106340924 LOC106340936 LOC106340950
LOC106340958 LOC106340963 LOC106340988 LOC106341114 LOC106341189 LOC106341205 LOC106341214 LOC106341215 LOC106341232 LOC106341242 LOC106341287 LOC106341291 LOC106341303 LOC106341307 LOC106341329 LOC106341345 LOC106341348 LOC106341359 LOC106341384 LOC106341395 LOC106341422 LOC106341436 LOC106341438 LOC106341451 LOC106341521
LOC106341539 LOC106341544 LOC106341558 LOC106341566 LOC106341579 LOC106341586 LOC106341607 LOC106341639 LOC106341648 LOC106341682 LOC106341784 LOC106341806 LOC106341861 LOC106341870 LOC106341886 LOC106341952 LOC106341956 LOC106341997 LOC106342025 LOC106342056 LOC106342075 LOC106342103 LOC106342142 LOC106342174 LOC106342237
LOC106342241 LOC106342333 LOC106342338 LOC106342340 LOC106342347 LOC106342360 LOC106342362 LOC106342407 LOC106342424 LOC106342508 LOC106342510 LOC106342558 LOC106342562 LOC106342564 LOC106342593 LOC106342657 LOC106342668 LOC106342688 LOC106342812 LOC106342883 LOC106342912 LOC106342919 LOC106342950 LOC106342973 LOC106342989
LOC106343077 LOC106343105 LOC106343169 LOC106343222 LOC106343237 LOC106343253 LOC106343261 LOC106343273 LOC106343312 LOC106343397 LOC106343410 LOC106343422 LOC106343428 LOC106343433 LOC106343469 LOC106343521 LOC106343533 LOC106343542 LOC106343547 LOC106343567 LOC106343596 LOC106343599 LOC106343615 LOC106343627 LOC106343634
LOC106343665 LOC106343735 LOC106343749 LOC106343753 LOC106343755 LOC106343801 LOC106343822 LOC106343883 LOC106343914 LOC106343964 LOC106343967 LOC106343993 LOC106344002 LOC106344029 LOC106344038 LOC106344040 LOC106344056 LOC106344165 LOC106344179 LOC106344191 LOC106344230 LOC106344245 LOC106344261 LOC106344268 LOC106344285
LOC106344397 LOC106344418 LOC106344419 LOC106344436 LOC106344453 LOC106344469 LOC106344522 LOC106344568 LOC106344668 LOC106344707 LOC106344837 LOC106344932 LOC106345011 LOC106345021 LOC106345101 LOC106345128 LOC106345135 nad1 rps4 TRNAA-AGC TRNAC-GCA TRNAD-GUC TRNAF-GAA TRNAG-CCC TRNAG-GCC
TRNAI-AAU TRNAK-CUU TRNAP-AGG TRNAP-CGG TRNAP-UGG TRNAQ-UUG TRNAR-ACG TRNAS-GCU
